MapMan bin: RNA processing > pre-mRNA splicing > U2-type-intron-specific major spliceosome > U2 small nuclear ribonucleoprotein particle (snRNP) > splicing factor 3B complex
Species: Eucalyptus grandis
Database: MapMan bin assignment (PLAZA 5.0)
Identifier: 16.2.1.2.4
Parent bin: RNA processing > pre-mRNA splicing > U2-type-intron-specific major spliceosome > U2 small nuclear ribonucleoprotein particle (snRNP)
Child terms with annotated genes: RNA processing > pre-mRNA splicing > U2-type-intron-specific major spliceosome > U2 small nuclear ribonucleoprotein particle (snRNP) > splicing factor 3B complex > component SF3B1 (1); RNA processing > pre-mRNA splicing > U2-type-intron-specific major spliceosome > U2 small nuclear ribonucleoprotein particle (snRNP) > splicing factor 3B complex > component SF3B2 (1); RNA processing > pre-mRNA splicing > U2-type-intron-specific major spliceosome > U2 small nuclear ribonucleoprotein particle (snRNP) > splicing factor 3B complex > component SF3B3 (1); RNA processing > pre-mRNA splicing > U2-type-intron-specific major spliceosome > U2 small nuclear ribonucleoprotein particle (snRNP) > splicing factor 3B complex > component SF3B4 (1); RNA processing > pre-mRNA splicing > U2-type-intron-specific major spliceosome > U2 small nuclear ribonucleoprotein particle (snRNP) > splicing factor 3B complex > component SF3B5 (2); RNA processing > pre-mRNA splicing > U2-type-intron-specific major spliceosome > U2 small nuclear ribonucleoprotein particle (snRNP) > splicing factor 3B complex > component SF3B6 (1)

RNA processing > pre-mRNA splicing > U2-type-intron-specific major spliceosome > U2 small nuclear ribonucleoprotein particle (snRNP) > splicing factor 3B complex > component SF3B1 (1):
LOC104419891

RNA processing > pre-mRNA splicing > U2-type-intron-specific major spliceosome > U2 small nuclear ribonucleoprotein particle (snRNP) > splicing factor 3B complex > component SF3B2 (1):
- Eucgr.D00651

RNA processing > pre-mRNA splicing > U2-type-intron-specific major spliceosome > U2 small nuclear ribonucleoprotein particle (snRNP) > splicing factor 3B complex > component SF3B3 (1):
LOC104421851

RNA processing > pre-mRNA splicing > U2-type-intron-specific major spliceosome > U2 small nuclear ribonucleoprotein particle (snRNP) > splicing factor 3B complex > component SF3B4 (1):
- LOC104414322 (splicing factor 3B subunit 4)

RNA processing > pre-mRNA splicing > U2-type-intron-specific major spliceosome > U2 small nuclear ribonucleoprotein particle (snRNP) > splicing factor 3B complex > component SF3B5 (2):
- LOC104445833 (uncharacterized protein At4g14342)
- Eucgr.L00218

RNA processing > pre-mRNA splicing > U2-type-intron-specific major spliceosome > U2 small nuclear ribonucleoprotein particle (snRNP) > splicing factor 3B complex > component SF3B6 (1):
LOC104433888
